Iron-sulfur cluster biosynthesis in Pseudomonas arsenicoxydans

Class: Cofactor biosynthesis. Proteins placed by automatic annotation (unreviewed entries).

Member: cysteine desulfurase (EC 2.8.1.7). Genes: iscS (CUN61_30260, A0A4P6G8I5)
  (sulfur carrier)-H + L-cysteine = (sulfur carrier)-SH + L-alanine [RHEA:43892]
